Ribosome biogenesis in eukaryotes - Chlamydotis macqueenii (Macqueen's bustard)
KEGG pathway cmac03008
Organism: Chlamydotis macqueenii (Macqueen's bustard) (Eukaryotes > Animals > Birds > other Neoaves)
Projected from a reference pathway through KEGG orthologs, so not all of it need apply to this organism.
Class: Genetic Information Processing > Translation

Ribosomes are the cellular factories responsible for making proteins. In eukaryotes, ribosome biogenesis involves the production and correct assembly of four rRNAs and about 80 ribosomal proteins. It requires hundreds of factors not present in the mature particle. In the absence of these proteins, ribosome biogenesis is stalled and cell growth is terminated even under optimal growth conditions. The primary pre-rRNA transcript is assembled into the 90S pre-ribosome, which contains both 40S and 60S assembly factors. Within this complex, the pre-rRNA is cleaved. pre-60S ribosomes are subjected to several sequential processing steps in the nucleoplasm involving numerous assembly intermediates before it is exported to the cytoplasm and matured into the 60S ribosomal subunit. The pre-40S ribosome is matured to the small ribosomal subunit in the cytoplasm by cleavage.

## Genes
  CSNK2A1 (104484615): casein kinase II subunit alpha [K03097; EC 2.7.11.1]
  CSNK2A2 (104476514): casein kinase II subunit alpha' [K03097; EC 2.7.11.1]
  NOL6 (104485462): nucleolar protein 6 [K14544]
  RRP7A (104482893): ribosomal RNA-processing protein 7 homolog A [K14545]
  WDR43 (104474006): WD repeat-containing protein 43 [K14546]
  UTP15 (104476278): U3 small nucleolar RNA-associated protein 15 homolog [K14549]
  HEATR1 (104473147): HEAT repeat-containing protein 1 [K14550]
  104487461: WD repeat-containing protein 75-like [K14552]
  UTP18 (104481274): U3 small nucleolar RNA-associated protein 18 homolog [K14553]
  WDR36 (104479908): WD repeat-containing protein 36 [K14554]
  TBL3 (104482504): transducin beta-like protein 3 [K14555]
  WDR3 (104477125): WD repeat-containing protein 3 [K14556]
  UTP6 (104483533): U3 small nucleolar RNA-associated protein 6 homolog [K14557]
  PWP2 (104476983): LOW QUALITY PROTEIN: periodic tryptophan protein 2 homolog [K14558]
  IMP3 (104473331): U3 small nucleolar ribonucleoprotein protein IMP3 [K14560]
  TCOF1 (104486457): nucleolar and coiled-body phosphoprotein 1-like [K14562]
  NOP58 (104481092): nucleolar protein 58 [K14565]
  SNU13 (104482167): NHP2-like protein 1 [K12845]
  GAR1 (104478241): H/ACA ribonucleoprotein complex subunit 1 [K11128]
  FCF1 (104474237): rRNA-processing protein FCF1 homolog [K14566]
  EMG1 (104481545): ribosomal RNA small subunit methyltransferase NEP1 [K14568; EC 2.1.1.260]
  BMS1 (104486424): ribosome biogenesis protein BMS1 homolog [K14569]
  NAT10 (104473091): N-acetyltransferase 10 [K14521; EC 2.3.1.-]
  RCL1 (104487726): RNA 3'-terminal phosphate cyclase-like protein [K11108]
  POP1 (104485003): ribonucleases P/MRP protein subunit POP1 [K01164; EC 3.1.26.5]
  RPP38 (104476495): ribonuclease P protein subunit p38 [K14523; EC 3.1.26.5]
  POP4 (104474392): ribonuclease P protein subunit p29 [K03538; EC 3.1.26.5]
  POP5 (104486875): ribonuclease P/MRP protein subunit POP5 [K03537; EC 3.1.26.5]
  RPP25L (104475097): ribonuclease P protein subunit p25-like protein [K14525; EC 3.1.26.5]
  RPP25 (104476745): ribonuclease P protein subunit p25 [K14525; EC 3.1.26.5]
  RPP30 (104477459): ribonuclease P protein subunit p30 [K03539; EC 3.1.26.5]
  104480368: LOW QUALITY PROTEIN: uncharacterized protein LOC104480368 [K14530; EC 3.1.26.5]
  104481696: LOW QUALITY PROTEIN: RNA-directed DNA polymerase from mobile element jockey-like [K14530; EC 3.1.26.5]
  104487110: LOW QUALITY PROTEIN: RNA-directed DNA polymerase from mobile element jockey-like [K14530; EC 3.1.26.5]
  104479541: RNA exonuclease 1 homolog [K14570; EC 3.1.-.-]
  REXO5 (104476984): putative RNA exonuclease NEF-sp [K14570; EC 3.1.-.-]
  XRN1 (104480096): 5'-3' exoribonuclease 1-like [K12618; EC 3.1.13.-]
  XRN2 (104483807): 5'-3' exoribonuclease 2 [K12619; EC 3.1.13.-]
  GTPBP4 (104483991): LOW QUALITY PROTEIN: nucleolar GTP-binding protein 1 [K06943]
  GNL2 (104486940): nucleolar GTP-binding protein 2 [K14537]
  GNL3 (104473447): guanine nucleotide-binding protein-like 3 [K14538]
  NVL (104486813): nuclear valosin-containing protein-like [K14571]
  MDN1 (104484636): midasin [K14572]
  RAN (104474931): GTP-binding nuclear protein Ran [K07936]
  XPO1 (104473558): exportin-1 [K14290]
  NMD3 (104482795): 60S ribosomal export protein NMD3 [K07562]
  NXT2 (104474128): NTF2-related export protein 2 [K14285]
  EIF6 (104485861): eukaryotic translation initiation factor 6 [K03264]
  SBDS (104475220): ribosome maturation protein SBDS [K14574]
  EFTUD1 (104487262): elongation factor Tu GTP-binding domain-containing protein 1 [K14536; EC 3.6.5.-]
  LSG1 (104477813): large subunit GTPase 1 homolog [K14539; EC 3.6.1.-]
  AFG2A (104473402): spermatogenesis-associated protein 5 [K14575]
  AK6 (104473544): adenylate kinase isoenzyme 6 [K18532; EC 2.7.4.3]
  RIOK1 (104486858): LOW QUALITY PROTEIN: serine/threonine-protein kinase RIO1 [K07178; EC 2.7.11.1]
  RIOK2 (104473004): serine/threonine-protein kinase RIO2 [K07179; EC 2.7.11.1]
